Organism: Rattus norvegicus (translated from human by orthology)

Regulation collected from pathway and interaction resources:
- A6I5C4 activates [this gene product] [HINT, HPRD, HuRI, InnateDB, IntAct, NetPath, SIGNOR; PMID 12147247, 21827948, 22020336, 24165795, 26496610, 28105286, 28108251, 28541707, 31031754, 31416665, 33797901, 33865969, 35271311, 9113989, 11733063, 8596638, 14665640]
- Hras (GTPase HRas) activates [this gene product] [ACSN, HINT, HPRD, InnateDB, KEGG-MEDICUS, NetPath, SIGNOR, Wang; PMID 9069260, 10545207, 10922060, 22020336, 9113989, 11739523, 9235916, 21779497]
- A6JW94 activates [this gene product] [ACSN, Wang; PMID 10826997, 12175651, 12444011, 12767520, 16931767, 19030972, 21540285]
- [this gene product] inhibits [this gene product] [HPRD, InnateDB, NetPath, PhosphoSite, SIGNOR, iPTMnet, phosphoELM; PMID 10064595, 9113989, 11733063, 24213578]
- A6KSF8 activates [this gene product] [ACSN, SIGNOR, Wang; PMID 17496910, 16729043]
- Cbl activates [this gene product] [ACSN, Wang; PMID 10514377, 17635922]
- Cblb activates (majority of sources) or inhibits [this gene product] [ACSN, KEGG-MEDICUS, Wang; PMID 10514377, 17635922]
- Cblc (E3 ubiquitin-protein ligase CBL-C) activates [this gene product] [ACSN, Wang; PMID 10514377, 17635922]
- Erbb4 activates [this gene product] [ACSN, KEGG-MEDICUS, SIGNOR, Wang; PMID 17496910, 16729043]
- Itgb4 activates [this gene product] [Cui2007, NetPath, SIGNOR, Wang; PMID 11733063, 9428518]
- A6HDW9 activates [this gene product] [ACSN, Wang; PMID 17496910]
- A6IWQ8 activates [this gene product] [HPRD, SPIKE, Wang; PMID 9113989]
- A6JD04 activates [this gene product] [ACSN, KEGG-MEDICUS, Wang; PMID 17496910]
- B7SCI8 activates [this gene product] [ACSN, KEGG-MEDICUS, Wang; PMID 17496910]
- Egf activates [this gene product] [ACSN, Wang; PMID 17496910]
- Egfr activates [this gene product] [ACSN, KEGG-MEDICUS, Wang; PMID 17496910]
- Erbb2 activates [this gene product] [ACSN, Wang; PMID 17496910]
- Fgfr1 activates [this gene product] [ACSN, KEGG-MEDICUS, Wang; PMID 17496910]
- Fgfr2 activates [this gene product] [ACSN, KEGG-MEDICUS, Wang; PMID 17496910]
- Fgfr3 activates [this gene product] [ACSN, KEGG-MEDICUS; PMID 17496910]
- Fgfr4 (Fibroblast growth factor receptor 4) activates [this gene product] [ACSN, KEGG-MEDICUS; PMID 17496910]
- Flt1 activates [this gene product] [ACSN, Wang; PMID 17496910]
- Flt3 activates [this gene product] [ACSN, Wang; PMID 17496910]
- Gab1 activates [this gene product] [KEGG-MEDICUS, NetPath, Wang; PMID 8596638]
- Hbegf (Proheparin-binding EGF-like growth factor) activates [this gene product] [ACSN, Wang; PMID 17496910]
- Igf1r (Insulin-like growth factor 1 receptor) activates [this gene product] [ACSN, KEGG-MEDICUS, Wang; PMID 17496910]
- Met activates [this gene product] [ACSN, Wang; PMID 17496910]
- Myc (Myc proto-oncogene protein) inhibits [this gene product] [SPIKE; PMID 17093053]
- Pdgfrb (Platelet-derived growth factor receptor beta) activates [this gene product] [ACSN, KEGG-MEDICUS, Wang; PMID 17496910]
- Rras2 activates [this gene product] [NetPath, SPIKE, Wang; PMID 19561613]
- Signalling regulators without a cited paper, each activates [this gene product]: A0A0U5J7B5, A0A8I5Y5L2, A0A8I5ZPN3, A0A8I6AM23, A0A8I6ANY0, A6HJ62, A6HZV1, A6I1C1, A6I681, A6K2B2, Cd19, Crk, Crkl, Csk, Cxcl12, Cxcr4, Fgr, Gnb1, Gnb2, Gnb3, Gnb4, Gng10-ps1, Gng11, Gng5, Hck, Hcst, Icos, Il1a, Insrr, Jak2, Jak3, Kdr, Kirrel1, Map2k1, Mras, Nphs1, Nrg1, Nrg2, Pgr, Ptk2, Rras, Src, Tyk2, Zap70 [Wang]; A0A8I5Y6P1, A6J6S3, Gnai1, Gnai2, Gnai3, Lyn, Nras [KEGG-MEDICUS, Wang]; Chrna7, Chrna9, Dab1, Fyn, Paqr5, Paqr7, Paqr8, Traf3, Traf5 [KEGG-MEDICUS]
- A0A0G2JSI8 regulates transcription of [this gene product] [HTRIdb; PMID 20610535]
- A6JNT8 regulates transcription of [this gene product] [PAZAR; PMID 19505939]
- Runx1 induces transcription of [this gene product] [PAZAR, TRRUST, DoRothEA confidence A; PMID 19638627]
- Binding partners, no direction known: A6I2C5 [NetPath, Wang; PMID 11733063, 8596638, 8765021]; A6JZ71 [HINT, HuRI, InnateDB, IntAct, NetPath, Wang; PMID 33961781, 9113989, 32296183, 11733063, 8596638]; Ascc2 [HPRD, SPIKE; PMID 16169070]; Krt18 [Cui2007, Wang]; Krt18 [Cui2007, Wang]; Nck1 [DOMINO, SPIKE; PMID 17474147]; Pik3ca [NetPath, Wang; PMID 11733063, 8596638, 8765021, 9113989]; Pik3cg [NetPath, Wang; PMID 11733063, 8596638, 8765021]; Pik3r2 [HPRD, InnateDB, NetPath, Wang; PMID 9113989, 11733063, 8596638]; Raly [HPRD, SPIKE; PMID 16169070, 16713569]; Tnpo2 [HPRD, SPIKE; PMID 16169070]

Target: Pik3cd
Identifier: A0A8I5Y949